Organism: Cercocebus atys. Proteins placed by automatic annotation (unreviewed entries).

Sub-pathway: XMP from IMP
Step 1 of 1: IMP dehydrogenase (EC 1.1.1.205). Genes: IMPDH (A0A2K5KSC9), ENSCATG00000026817.1 (A0A2K5L804), ENSCATG00000041135.1 (A0A2K5NGK9)
  IMP + NAD(+) + H2O = XMP + NADH + H(+) [RHEA:11708]

Not placed at a step:
Other members. Genes: ENSCATG00000026817.1 (A0A2K5L7X4), ENSCATG00000030927.1 (A0A2K5LL26)

Pathway: XMP biosynthesis via de novo pathway (purine metabolism) in Cercocebus atys.
